Organism: Prauserella muralis. Proteins placed by automatic annotation (unreviewed entries).

Sub-pathway: 2-amino-4-hydroxy-6-hydroxymethyl-7,8-dihydropteridine diphosphate from 7,8-dihydroneopterin triphosphate
Step 3 of 4: dihydroneopterin aldolase (EC 4.1.2.25). Genes: BAY60_01805 (A0A2V4B9G4)
  7,8-dihydroneopterin = 6-hydroxymethyl-7,8-dihydropterin + glycolaldehyde [RHEA:10540]
Step 4 of 4: 2-amino-4-hydroxy-6-hydroxymethyldihydropteridine diphosphokinase (EC 2.7.6.3). Genes: BAY60_01800 (A0A2V4B7S6)
  6-hydroxymethyl-7,8-dihydropterin + ATP = (7,8-dihydropterin-6-yl)methyl diphosphate + AMP + H(+) [RHEA:11412]

Not placed at a step:
Other members. Genes: BAY60_12955 (A0A2V4AZN7), BAY60_01275 (A0A2V4B757)

Pathway: tetrahydrofolate biosynthesis (cofactor biosynthesis) in Prauserella muralis.
